Glycine biosynthesis in Thermomonas fusca

Class: Amino-acid biosynthesis. Proteins placed by automatic annotation (unreviewed entries).

Sub-pathway: glycine from L-serine
Step 1 of 1: glycine hydroxymethyltransferase (EC 2.1.2.1). Genes: glyA (E5S66_12030, A0A5R9PBN3)
  (6R)-5,10-methylene-5,6,7,8-tetrahydrofolate + glycine + H2O = (6S)-5,6,7,8-tetrahydrofolate + L-serine [RHEA:15481]
